Organism: Halomonas heilongjiangensis. Proteins placed by automatic annotation (unreviewed entries).

Sub-pathway: prephenate from chorismate
Step 1 of 1: chorismate mutase (EC 5.4.99.5); prephenate dehydratase (EC 4.2.1.51). Genes: C1H66_06470 (A0A2N7TQH7)
  chorismate = prephenate [RHEA:13897]
  prephenate + H(+) = 3-phenylpyruvate + CO2 + H2O [RHEA:21648]

Not placed at a step:
Other members. Genes: C1H66_13135 (A0A2N7TKT7)

Pathway: prephenate biosynthesis (metabolic intermediate biosynthesis) in Halomonas heilongjiangensis.
